Pathway: Aminoacyl-tRNA biosynthesis - Vulcanisaeta moutnovskia
KEGG pathway vmo00970
Organism: Vulcanisaeta moutnovskia (Prokaryotes > Archaea > Thermoproteota > Vulcanisaeta)
The steps and any description are KEGG's general ones. This genome's genes are matched to them by orthology.
Class: Genetic Information Processing > Translation

Reactions
- L-Tyrosine => L-Tyrosyl-tRNA(Tyr). ATP + L-Tyrosine + tRNA(Tyr) <=> AMP + Diphosphate + L-Tyrosyl-tRNA(Tyr) (R02918, EC 6.1.1.1). Catalysed by tyrosyl-tRNA synthetase: VMUT_0192.
- L-Alanine => L-Alanyl-tRNA. ATP + L-Alanine + tRNA(Ala) <=> AMP + Diphosphate + L-Alanyl-tRNA (R03038, EC 6.1.1.7). Catalysed by alanyl-tRNA synthetase: VMUT_0903.
- L-Arginine => L-Arginyl-tRNA(Arg). ATP + L-Arginine + tRNA(Arg) <=> AMP + Diphosphate + L-Arginyl-tRNA(Arg) (R03646, EC 6.1.1.19). Catalysed by arginyl-tRNA synthetase: VMUT_2056.
- L-Aspartate => L-Aspartyl-tRNA(Asn). ATP + L-Aspartate + tRNA(Asn) <=> AMP + Diphosphate + L-Aspartyl-tRNA(Asn) (R03647, EC 6.1.1.23). Catalysed by nondiscriminating aspartyl-tRNA synthetase: VMUT_0615.
- L-Asparagine => L-Asparaginyl-tRNA(Asn). ATP + L-Asparagine + tRNA(Asn) <=> AMP + Diphosphate + L-Asparaginyl-tRNA(Asn) (R03648, EC 6.1.1.22). Catalysed by asparaginyl-tRNA synthetase: VMUT_0136, VMUT_1831.
- L-Cysteine => L-Cysteinyl-tRNA(Cys). ATP + L-Cysteine + tRNA(Cys) <=> AMP + Diphosphate + L-Cysteinyl-tRNA(Cys) (R03650, EC 6.1.1.16). Catalysed by cysteinyl-tRNA synthetase: VMUT_1266.
- Glutaminyl-tRNA => L-Glutamyl-tRNA(Gln). Glutaminyl-tRNA + L-Glutamate + Orthophosphate + ADP <=> L-Glutamyl-tRNA(Gln) + L-Glutamine + ATP + H2O (R03905, EC 6.3.5.7). Catalysed by glutamyl-tRNA(Gln) amidotransferase subunit E: VMUT_0650; glutamyl-tRNA(Gln) amidotransferase subunit D: VMUT_0820.
- Glycine => Glycyl-tRNA(Gly). ATP + Glycine + tRNA(Gly) <=> AMP + Diphosphate + Glycyl-tRNA(Gly) (R03654, EC 6.1.1.14). Catalysed by glycyl-tRNA synthetase: VMUT_0344.
- L-Histidine => L-Histidyl-tRNA(His). ATP + L-Histidine + tRNA(His) <=> AMP + Diphosphate + L-Histidyl-tRNA(His) (R03655, EC 6.1.1.21). Catalysed by histidyl-tRNA synthetase: VMUT_1225.
- L-Isoleucine => L-Isoleucyl-tRNA(Ile). ATP + L-Isoleucine + tRNA(Ile) <=> AMP + Diphosphate + L-Isoleucyl-tRNA(Ile) (R03656, EC 6.1.1.5). Catalysed by isoleucyl-tRNA synthetase: VMUT_2113.
- L-Leucine => L-Leucyl-tRNA. ATP + L-Leucine + tRNA(Leu) <=> AMP + Diphosphate + L-Leucyl-tRNA (R03657, EC 6.1.1.4). Catalysed by leucyl-tRNA synthetase: VMUT_1561.
- L-Lysine => L-Lysyl-tRNA. ATP + L-Lysine + tRNA(Lys) <=> AMP + Diphosphate + L-Lysyl-tRNA (R03658, EC 6.1.1.6). Catalysed by lysyl-tRNA synthetase, class I: VMUT_0414.
- L-Methionine => L-Methionyl-tRNA. ATP + L-Methionine + tRNA(Met) <=> AMP + Diphosphate + L-Methionyl-tRNA (R03659, EC 6.1.1.10). Catalysed by methionyl-tRNA synthetase: VMUT_0305.
- L-Phenylalanine => L-Phenylalanyl-tRNA(Phe). ATP + L-Phenylalanine + tRNA(Phe) <=> AMP + Diphosphate + L-Phenylalanyl-tRNA(Phe) (R03660, EC 6.1.1.20). Catalysed by phenylalanyl-tRNA synthetase alpha chain: VMUT_0381; phenylalanyl-tRNA synthetase beta chain: VMUT_0372.
- L-Proline => L-Prolyl-tRNA(Pro). ATP + L-Proline + tRNA(Pro) <=> AMP + Diphosphate + L-Prolyl-tRNA(Pro) (R03661, EC 6.1.1.15). Catalysed by prolyl-tRNA synthetase: VMUT_1848.
- L-Serine => L-Seryl-tRNA(Ser). ATP + L-Serine + tRNA(Ser) <=> AMP + Diphosphate + L-Seryl-tRNA(Ser) (R03662, EC 6.1.1.11). Catalysed by seryl-tRNA synthetase: VMUT_0396.
- L-Threonine => L-Threonyl-tRNA(Thr). ATP + L-Threonine + tRNA(Thr) <=> AMP + Diphosphate + L-Threonyl-tRNA(Thr) (R03663, EC 6.1.1.3). Catalysed by threonyl-tRNA synthetase: VMUT_1788.
- L-Tryptophan => L-Tryptophanyl-tRNA(Trp). ATP + L-Tryptophan + tRNA(Trp) <=> AMP + Diphosphate + L-Tryptophanyl-tRNA(Trp) (R03664, EC 6.1.1.2). Catalysed by tryptophanyl-tRNA synthetase: VMUT_2324.
- L-Valine => L-Valyl-tRNA(Val). ATP + L-Valine + tRNA(Val) <=> AMP + Diphosphate + L-Valyl-tRNA(Val) (R03665, EC 6.1.1.9). Catalysed by valyl-tRNA synthetase: VMUT_0935.
- L-Aspartate => L-Aspartyl-tRNA(Asp). tRNA(Asp) + L-Aspartate + ATP <=> L-Aspartyl-tRNA(Asp) + Diphosphate + AMP (R05577, EC 6.1.1.23). Catalysed by nondiscriminating aspartyl-tRNA synthetase: VMUT_0615.
- L-Glutamate => L-Glutamyl-tRNA(Glu). tRNA(Glu) + L-Glutamate + ATP <=> L-Glutamyl-tRNA(Glu) + Diphosphate + AMP (R05578, EC 6.1.1.17). Catalysed by glutamyl-tRNA synthetase: VMUT_0776.
- L-Serine => L-Seryl-tRNA(Sec). ATP + L-Serine + tRNA(Sec) <=> AMP + Diphosphate + L-Seryl-tRNA(Sec) (R08218, EC 6.1.1.11). Catalysed by seryl-tRNA synthetase: VMUT_0396.

Other genes on the map
- VMUT_R0005: tRNA-Ala [K14218]
- VMUT_R0006: tRNA-Ala [K14218]
- VMUT_R0008: tRNA-Ala [K14218]
- VMUT_R0001: tRNA-Arg [K14219]
- VMUT_R0003: tRNA-Arg [K14219]
- VMUT_R0013: tRNA-Arg [K14219]
- VMUT_R0018: tRNA-Arg [K14219]
- VMUT_R0043: tRNA-Arg [K14219]
- VMUT_R0007: tRNA-Asn [K14220]
- VMUT_R0017: tRNA-Asp [K14221]
- VMUT_R0014: tRNA-Cys [K14222]
- VMUT_R0036: tRNA-Gln [K14223]
- VMUT_R0041: tRNA-Gln [K14223]
- VMUT_R0011: tRNA-Glu [K14224]
- VMUT_R0021: tRNA-Glu [K14224]
- VMUT_R0015: tRNA-Gly [K14225]
- VMUT_R0020: tRNA-His [K14226]
- VMUT_R0023: tRNA-Ile [K14227]
- VMUT_R0002: tRNA-Leu [K14228]
- VMUT_R0009: tRNA-Leu [K14228]
- VMUT_R0012: tRNA-Leu [K14228]
- VMUT_R0027: tRNA-Leu [K14228]
- VMUT_R0034: tRNA-Leu [K14228]
- VMUT_R0033: tRNA-Lys [K14229]
- VMUT_R0025: tRNA-Met [K14230]
- VMUT_R0026: tRNA-Met [K14230]
- VMUT_R0039: tRNA-Phe [K14231]
- VMUT_R0044: tRNA-Pro [K14232]
- VMUT_R0004: tRNA-Ser [K14233]
- VMUT_R0010: tRNA-Ser [K14233]
- VMUT_R0024: tRNA-Ser [K14233]
- VMUT_R0042: tRNA-Ser [K14233]
- VMUT_R0038: tRNA-Thr [K14234]
- VMUT_R0045: tRNA-Thr [K14234]
- VMUT_R0040: tRNA-Trp [K14235]
- VMUT_R0035: tRNA-Tyr [K14236]
- VMUT_R0022: tRNA-Val [K14237]
- VMUT_R0037: tRNA-Val [K14237]
- VMUT_R0032: tRNA-Sec [K14238]
